# Lipid metabolism > lipid degradation > phospholipase activities > phospholipase D activities > phospholipase D (PLD-epsilon)

Organism: Aquilegia oxysepala
Source: MapMan bin assignment (PLAZA 5.0)

Genes assigned to this bin (1):
- Aqoxy7G01235

Identifier: 5.7.2.4.4
Parent bin: Lipid metabolism > lipid degradation > phospholipase activities > phospholipase D activities
